# Histidine metabolism - Candidatus Brevifilum fermentans
KEGG pathway abat00340
Organism: Candidatus Brevifilum fermentans (Prokaryotes > Bacteria > Chloroflexota > Brevifilum)
Projected from a reference pathway through KEGG orthologs, so not all of it need apply to this organism.
Only part of this genome's gene assignments is listed here.
Class: Metabolism > Amino acid metabolism

Histidine degradation, histidine => N-formiminoglutamate => glutamate (module M00045, complete in this genome)
1) L-Histidine => Urocanate. L-Histidine <=> Urocanate + Ammonia (R01168, EC 4.3.1.3). Catalysed by histidine ammonia-lyase: hutH (CFX1CAM_1488).
2) Urocanate => 4-Imidazolone-5-propanoate. 4-Imidazolone-5-propanoate <=> Urocanate + H2O (R02914, EC 4.2.1.49). Catalysed by urocanate hydratase: hutU (CFX1CAM_0467).
3) 4-Imidazolone-5-propanoate => N-Formimino-L-glutamate. 4-Imidazolone-5-propanoate + H2O <=> N-Formimino-L-glutamate (R02288, EC 3.5.2.7). Catalysed by imidazolonepropionase: hutI (CFX1CAM_0006).
4) N-Formimino-L-glutamate => N-Formyl-L-glutamate. Reaction R02286.
5) N-Formyl-L-glutamate => L-Glutamate. Reaction R00525.
Alternative to steps 4-5: N-Formimino-L-glutamate <=> L-Glutamate. 5-Formiminotetrahydrofolate + L-Glutamate <=> Tetrahydrofolate + N-Formimino-L-glutamate (R02287, EC 2.1.2.5). Catalysed by glutamate formiminotransferase / formiminotetrahydrofolate cyclodeaminase: CFX1CAM_0661.

Modules complete in this genome
Histidine degradation, histidine => N-formiminoglutamate => glutamate (M00045)
